A KEGG organism pathway
Organism: Zobellia galactanivorans (Prokaryotes > Bacteria > Bacteroidota > Zobellia)
Projected from a reference pathway through KEGG orthologs, so not all of it need apply to this organism.

Reactions:
* Cephalosporin C => Deacetylcephalosporin C. Cephalosporin C + H2O <=> Deacetylcephalosporin C + Acetate (R03062, EC 3.1.1.41). Catalysed by cephalosporin-C deacetylase: axeA (ZOBELLIA_2105).
* Penicillin => 6-Aminopenicillanate. Penicillin + H2O <=> Carboxylate + 6-Aminopenicillanate (R02170, EC 3.5.1.11). Catalysed by penicillin G amidase: quiP (ZOBELLIA_4600).

Name of this pathway: Penicillin and cephalosporin biosynthesis - Zobellia galactanivorans
KEGG pathway zga00311
Class: Metabolism > Biosynthesis of other secondary metabolites

Penicillins (Penams) and cephalosporins (cephems) are beta-lactam antibiotics containing 6-aminopenicillanate (6-APA) and 7-aminocephalosporanate (7-ACA) nuclei, respectively. 6-APA and 7-ACA are key intermediates for a variety of semisynthetic penicillin and cephalosporin derivatives. Penicillins are produced only by fungi, while cephalosporins (including cephamycins) are produced by fungi and bacteria. Both antibiotics are synthesized from L-2-aminoadipate, L-cysteine and L-valine through a common pathway. It starts with the condensation of these three amino acids by the non-ribosomal peptide synthetase to form the tripeptide delta-(L-2-aminoadipyl)-L-cysteinyl-D-valine (ACV). The linear ACV tripeptide is then converted to bicyclic isopenicillin N by isopenicillin N synthase, in which the beta-lactam ring is formed. Isopenicillin N is the branch point of penicillin and cephalosporin pathways.
